ROS detoxification in Bacillus paralicheniformis ATCC 9945a
Subsystem of AGORA2 Bacillus paralicheniformis ATCC 9945a, a genome-scale metabolic model of Bacillus paralicheniformis ATCC 9945a, version 2.01. It holds 3 reactions and 10 genes.

1. Superoxide Dismutase (SPODM), EC 1.15.1.1
   2 H+ + 2 superoxide → Hydrogen peroxide + O2  (cytosol)
   Genes: BALI_RS13495 or BALI_RS11355 or BALI_RS11395

2. hydrogen peroxide reductase (thioredoxin) (THIORDXi), EC 1.11.1.7
   Hydrogen peroxide + Reduced thioredoxin → 2 H2O + Oxidized thioredoxin  (cytosol)
   Genes: BALI_RS15080 or BALI_RS17325 or BALI_RS02780 or BALI_RS14110

3. Hydrogen-Peroxide:Hydrogen-Peroxide Oxidoreductase Ec:1.11.1.6 (r0010)
   2 Hydrogen peroxide → 2 H2O + O2  (cytosol)
   Genes: BALI_RS20320 or BALI_RS20655 or BALI_RS20315